phosphatidylcholine biosynthesis IV

Organism: Triticum urartu
Source: WheataCyc enzyme list, placed on PMN pathways by enzyme name (computationally predicted pathway/genome database)

Reactions in order:
1. S-adenosyl-L-methionine + O-phosphoethanolamine => H+ + S-adenosyl-L-homocysteine + N-methylethanolamine phosphate (EC 2.1.1.103; 2.1.1.103-RXN)
   enzyme: phosphoethanolamine N-methyltransferase, encoded by TuG1812G0300003047.01, TuG1812G0100002716.01
2. S-adenosyl-L-methionine + N-methylethanolamine phosphate => H+ + N-dimethylethanolamine phosphate + S-adenosyl-L-homocysteine (EC 2.1.1.103; RXN-5642)
   no enzyme is linked to this step in the database
3. H+ + N-dimethylethanolamine phosphate + CTP => CDP-N-dimethylethanolamine + diphosphate (EC 2.7.7; RXN4FS-3)
   no enzyme is linked to this step in the database
4. CDP-N-dimethylethanolamine + a 1,2-diacyl-sn-glycerol => a phosphatidyl-N-dimethylethanolamine + CMP + H+ (EC 2.7.8; RXN4FS-4)
   no enzyme is linked to this step in the database
5. S-adenosyl-L-methionine + a phosphatidyl-N-dimethylethanolamine => a phosphatidylcholine + S-adenosyl-L-homocysteine + H+ (EC 2.1.1.71; RXN4FS-2)
   no enzyme is linked to this step in the database

Genes (2): TuG1812G0300003047.01, TuG1812G0100002716.01

Identifier: PWY4FS-4
Pathway class: Phosphatidylcholine Biosynthesis
Evidence in the reference record: experimental
References: PMID 7998981, 16666464, 16666397

Summary (from the reference record of this pathway):
Phosphatidylcholine is one of the major constituents of membrane phospholipids (see superpathway of phospholipid biosynthesis II (plants)). The phosphatidylcholine biosynthetic pathways vary among different organisms. There are at least four alternative routes have been reported in plants. Two additional routes were reported in animals[PMID 438165] and bacteria[PMID 10858449]. 1) The Kennedy pathway (phosphatidylcholine biosynthesis I) depends on choline kinase and on the availability of choline. 2) The second pathway (phosphatidylcholine biosynthesis II) depends on three consecutive N-methylation steps that are carried out on phospho-bases, phosphoethanolamine, phospho-N-methylethanolamine, and phospho-N-dimethylethanolamine. 3) The third pathway (phosphatidylcholine biosynthesis IV) depends on an initial N-methylation with phospho-base phosphoethanolamine, and followed by two downstream N-methylations on phosphatidyl-bases, phosphatidyl-N-methylethanolamine and phosphatidyl-N-dimethylethanolamine. In plants, phosphatidyl-N-methylethanolamine is believed to be derived from CDP-methylethanolamine, whereas in animals, it is a direct methylation product from phosphatidylethanolamine[PMID 438165]. 4) The forth pathway (depicted here) depends on two N-methylations with phospho-base phosphoethanolamine and phospho-N-methylethanolamine, followed by a downstream N-methylation on phosphatidyl-base phosphatidyl-N-dimethylethanolamine. Radio tracer experiments with crude cell extracts suggested such a pathway in carrot[PMID 16666464] and in olive[PMID 7998981].
